Organism: Arboricoccus pini. Proteins placed by automatic annotation (unreviewed entries).

Member: phosphogluconate dehydratase (EC 4.2.1.12). Genes: edd (SAMN07250955_10136, A0A212PVV2)
  6-phospho-D-gluconate = 2-dehydro-3-deoxy-6-phospho-D-gluconate + H2O [RHEA:17277]

Pathway: Entner-Doudoroff pathway (carbohydrate metabolism) in Arboricoccus pini.
